MapMan bin: Lipid metabolism > lipid degradation > fatty acid degradation
Species: Anthoceros agrestis
Database: MapMan bin assignment (PLAZA 5.0)
Identifier: 5.7.3
Parent bin: Lipid metabolism > lipid degradation
Child terms with annotated genes: Lipid metabolism > lipid degradation > fatty acid degradation > peroxisomal long-chain acyl-CoA synthetase (LACS6/7) (1); Lipid metabolism > lipid degradation > fatty acid degradation > core beta-oxidation (6); Lipid metabolism > lipid degradation > fatty acid degradation > alternative beta-oxidation (2); Lipid metabolism > lipid degradation > fatty acid degradation > auxiliary degradation activities (6); Lipid metabolism > lipid degradation > fatty acid degradation > glyoxylate cycle (6)

Lipid metabolism > lipid degradation > fatty acid degradation > peroxisomal long-chain acyl-CoA synthetase (LACS6/7) (1):
AagrBONN_evm.TU.Sc2ySwM_228.3597

Lipid metabolism > lipid degradation > fatty acid degradation > core beta-oxidation (6):
- AagrBONN_evm.TU.Sc2ySwM_117.114
- AagrBONN_evm.TU.Sc2ySwM_228.349
- AagrBONN_evm.TU.Sc2ySwM_344.5361
- AagrBONN_evm.TU.Sc2ySwM_362.2905
- AagrBONN_evm.TU.Sc2ySwM_362.999
- AagrBONN_evm.TU.Sc2ySwM_368.694

Lipid metabolism > lipid degradation > fatty acid degradation > alternative beta-oxidation (2):
- AagrBONN_evm.TU.Sc2ySwM_117.3246
- AagrBONN_evm.TU.Sc2ySwM_228.2629

Lipid metabolism > lipid degradation > fatty acid degradation > auxiliary degradation activities (6):
- AagrBONN_evm.TU.Sc2ySwM_117.344
- AagrBONN_evm.TU.Sc2ySwM_117.905
- AagrBONN_evm.TU.Sc2ySwM_344.2249
- AagrBONN_evm.TU.Sc2ySwM_344.2495
- AagrBONN_evm.TU.Sc2ySwM_344.2496
- AagrBONN_evm.TU.Sc2ySwM_344.2904

Lipid metabolism > lipid degradation > fatty acid degradation > glyoxylate cycle (6):
AagrBONN_evm.TU.Sc2ySwM_117.2387, AagrBONN_evm.TU.Sc2ySwM_228.3843, AagrBONN_evm.TU.Sc2ySwM_344.2376, AagrBONN_evm.TU.Sc2ySwM_344.4962, AagrBONN_evm.TU.Sc2ySwM_368.1116, AagrBONN_evm.TU.Sc2ySwM_368.567
